FAD biosynthesis in Thermodesulfatator indicus DSM 15286

Class: Cofactor biosynthesis. Proteins placed by automatic annotation (unreviewed entries).

Sub-pathway: FAD from FMN
Step 1 of 1: FAD synthase (EC 2.7.7.2); riboflavin kinase (EC 2.7.1.26). Genes: Thein_1066 (F8ADX2)
  FMN + ATP + H(+) = FAD + diphosphate [RHEA:17237]
  riboflavin + ATP = FMN + ADP + H(+) [RHEA:14357]
